A KEGG organism pathway
Organism: Streptomyces cyanogenus (Prokaryotes > Bacteria > Actinomycetota > Streptomyces)
Projected from a reference pathway through KEGG orthologs, so not all of it need apply to this organism.

Interactions and regulation (reference wiring, genes placed by orthology)
  Key: -> activation, -| inhibition, => induced expression, =| repressed expression, --- binding, -+- dissociation, ..> indirect effect, -/- lost interaction, ... state change.
  blaB/bla -| beta-Lactam antibiotics
  beta-Lactam antibiotics -| ponA6; pbpB2; pbpB1
  beta-Lactam antibiotics -> oppA group (oppA, dppB2, gsiD2, oppD4_2, oppF3) (indirect effect)
  beta-Lactam antibiotics -> S1361_05680 [blaR1]/S1361_23025 [blaR1]
  oppA group -> ybbD1/ybbD2 (indirect effect)

Genes
  ybbD1 (S1361_15105): putative lipoprotein YbbD precursor [K01207; EC 3.2.1.52]
  ybbD2 (S1361_29730): putative lipoprotein YbbD precursor [K01207; EC 3.2.1.52]
  oppA (S1361_25320): Oligopeptide-binding protein OppA precursor [K15580]
  dppB2 (S1361_25325): Dipeptide transport system permease protein DppB [K15581]
  gsiD2 (S1361_25330): Glutathione transport system permease protein GsiD [K15582]
  oppD4_2 (S1361_25335): Oligopeptide transport ATP-binding protein OppD [K15583]
  oppF3 (S1361_25340): Oligopeptide transport ATP-binding protein OppF [K10823]
  S1361_05680: Peptidase family M48 [K02172]
  S1361_23025: Peptidase family M48 [K02172]
  blaB (S1361_36105): Beta-lactamase regulatory protein BlaB [K17836; EC 3.5.2.6]
  bla (S1361_36115): Carbepenem-hydrolyzing beta-lactamase KPC precursor [K17836; EC 3.5.2.6]
  ponA6 (S1361_25060): Penicillin-binding protein 1A [K05366; EC 2.4.99.28, 3.4.16.4]
  pbpB2 (S1361_14295): Penicillin-binding protein 2B [K05515; EC 3.4.16.4]
  pbpB1 (S1361_11505): Penicillin-binding protein PbpB [K03587; EC 3.4.16.4]

Name of this pathway: beta-Lactam resistance - Streptomyces cyanogenus
KEGG pathway scyg01501
Class: Human Diseases > Drug resistance: antimicrobial
